UDP-alpha-D-xylose biosynthesis in Blastococcus haudaquaticus

Class: Nucleotide-sugar biosynthesis. Proteins placed by automatic annotation (unreviewed entries).

Other members. Genes: SAMN06272739_2614 (A0A286GZ42)
